Tetrahydrofolate biosynthesis in Arundinibacter roseus

Class: Cofactor biosynthesis. Proteins placed by automatic annotation (unreviewed entries).

Sub-pathway: 2-amino-4-hydroxy-6-hydroxymethyl-7,8-dihydropteridine diphosphate from 7,8-dihydroneopterin triphosphate
Step 3 of 4: dihydroneopterin aldolase (EC 4.1.2.25). Genes: folB (EZE20_11605, A0A4V2X9W1)
  7,8-dihydroneopterin = 6-hydroxymethyl-7,8-dihydropterin + glycolaldehyde [RHEA:10540]

Sub-pathway: 5,6,7,8-tetrahydrofolate from 7,8-dihydrofolate
Step 1 of 1: dihydrofolate reductase (EC 1.5.1.3). Genes: EZE20_18580 (A0A4R4K378), EZE20_14455 (A0A4R4K8Y2)
  (6S)-5,6,7,8-tetrahydrofolate + NADP(+) = 7,8-dihydrofolate + NADPH + H(+) [RHEA:15009]

Not placed at a step:
Other members. Genes: folK (EZE20_02485, A0A4R4KLH6)
